Integrated stress response (ISR) signaling pathway - Enterobacter roggenkampii DSM 16690
KEGG pathway ern04156
Organism: Enterobacter roggenkampii DSM 16690 (Prokaryotes > Bacteria > Enterobacteria > Enterobacter)
Genes are placed on KEGG's reference pathway by orthology. The organism may not use every step.
Class: Cellular Processes > Cell growth and death

[Genes]
  BFV67_04940: molecular chaperone HtpG [K04079]
  BFV67_05840: tRNA-Met [K14230]
  BFV67_05860: tRNA-Met [K14230]
  BFV67_17715: tRNA-Met [K14230]
  BFV67_17720: tRNA-Met [K14230]
  BFV67_17725: tRNA-Met [K14230]
  BFV67_18835: tRNA-Met [K14230]
  BFV67_19410: tRNA-Met [K14230]
  BFV67_03210: molecular chaperone DnaK [K04043]
  BFV67_01890: chaperonin GroL [K04077; EC 5.6.1.7]
  BFV67_12680: transporter [K07232; EC 4.3.2.7]
